D-alanine biosynthesis in Psychrobacter cryohalolentis K5

Class: Amino-acid biosynthesis. Proteins placed by automatic annotation (unreviewed entries).

Sub-pathway: D-alanine from L-alanine
Step 1 of 1: alanine racemase (EC 5.1.1.1). Genes: Pcryo_1460 (Q1QAR4)
  L-alanine = D-alanine [RHEA:20249]
